MapMan bin: Protein translocation > chloroplast > thylakoid membrane SRP insertion system > membrane insertase (ALB3/ALB4)
Species: Sorghum bicolor
Database: MapMan bin assignment (PLAZA 5.0)
Identifier: 23.1.7.5
Parent bin: Protein translocation > chloroplast > thylakoid membrane SRP insertion system

Genes assigned to this bin (2):
- LOC110433977 (inner membrane protein ALBINO3, chloroplastic-like)
- LOC8080158 (ALBINO3-like protein 1, chloroplastic)
